A KEGG organism pathway
Organism: Capsella rubella (pink shepherd's-purse) (Eukaryotes > Plants > Eudicots > Mustard family)
Projected from a reference pathway through KEGG orthologs, so not all of it need apply to this organism.

Reaction sequence 1 (genes listed for only part of it):
Step 1: 5-Phospho-alpha-D-ribose 1-diphosphate + L-Glutamine => 5-Phosphoribosylamine. 5-Phosphoribosylamine + Diphosphate + L-Glutamate <=> L-Glutamine + 5-Phospho-alpha-D-ribose 1-diphosphate + H2O (R01072, EC 2.4.2.14). Catalysed by amidophosphoribosyltransferase: 17877936, 17880731, 17893109.
Step 2: 5-Phosphoribosylamine => 5'-Phosphoribosylglycinamide. ATP + 5-Phosphoribosylamine + Glycine <=> ADP + Orthophosphate + 5'-Phosphoribosylglycinamide (R04144, EC 6.3.4.13). Catalysed by phosphoribosylamine---glycine ligase: 17900684.
Step 3: 5'-Phosphoribosylglycinamide => 5'-Phosphoribosyl-N-formylglycinamide. 10-Formyltetrahydrofolate + 5'-Phosphoribosylglycinamide <=> Tetrahydrofolate + 5'-Phosphoribosyl-N-formylglycinamide (R04325, EC 2.1.2.2). Catalysed by phosphoribosylglycinamide formyltransferase: 17899916.
Step 4: 5'-Phosphoribosyl-N-formylglycinamide => 2-(Formamido)-N1-(5'-phosphoribosyl)acetamidine. ATP + 5'-Phosphoribosyl-N-formylglycinamide + L-Glutamine + H2O <=> ADP + Orthophosphate + 2-(Formamido)-N1-(5'-phosphoribosyl)acetamidine + L-Glutamate (R04463, EC 6.3.5.3). Catalysed by phosphoribosylformylglycinamidine synthase: 17894024.
Step 5: 2-(Formamido)-N1-(5'-phosphoribosyl)acetamidine => Aminoimidazole ribotide. ATP + 2-(Formamido)-N1-(5'-phosphoribosyl)acetamidine <=> ADP + Orthophosphate + Aminoimidazole ribotide (R04208, EC 6.3.3.1). Catalysed by phosphoribosylformylglycinamidine cyclo-ligase: 17885281.
Step 6: Aminoimidazole ribotide => 5-Carboxyamino-1-(5-phospho-D-ribosyl)imidazole. Reaction R07404. No gene is listed for this step.
Step 7: 5-Carboxyamino-1-(5-phospho-D-ribosyl)imidazole <=> 1-(5-Phospho-D-ribosyl)-5-amino-4-imidazolecarboxylate. Reaction R07405. No gene is listed for this step.
  Alternative to steps 6-7: Aminoimidazole ribotide <=> 1-(5-Phospho-D-ribosyl)-5-amino-4-imidazolecarboxylate. 1-(5-Phospho-D-ribosyl)-5-amino-4-imidazolecarboxylate <=> Aminoimidazole ribotide + CO2 (R04209, EC 4.1.1.21). Catalysed by phosphoribosylaminoimidazole carboxylase: 17887570.
Step 8: 1-(5-Phospho-D-ribosyl)-5-amino-4-imidazolecarboxylate <=> 1-(5'-Phosphoribosyl)-5-amino-4-(N-succinocarboxamide)-imidazole. ATP + 1-(5-Phospho-D-ribosyl)-5-amino-4-imidazolecarboxylate + L-Aspartate <=> ADP + Orthophosphate + 1-(5'-Phosphoribosyl)-5-amino-4-(N-succinocarboxamide)-imidazole (R04591, EC 6.3.2.6). Catalysed by phosphoribosylaminoimidazole-succinocarboxamide synthase: 17874361, 17874365, 17874385, 17890966, 17893407, 17893420.
Step 9: 1-(5'-Phosphoribosyl)-5-amino-4-(N-succinocarboxamide)-imidazole <=> 1-(5'-Phosphoribosyl)-5-amino-4-imidazolecarboxamide. 1-(5'-Phosphoribosyl)-5-amino-4-(N-succinocarboxamide)-imidazole <=> Fumarate + 1-(5'-Phosphoribosyl)-5-amino-4-imidazolecarboxamide (R04559, EC 4.3.2.2). Catalysed by adenylosuccinate lyase: 17877443.
Step 10: 1-(5'-Phosphoribosyl)-5-amino-4-imidazolecarboxamide => 1-(5'-Phosphoribosyl)-5-formamido-4-imidazolecarboxamide. 10-Formyltetrahydrofolate + 1-(5'-Phosphoribosyl)-5-amino-4-imidazolecarboxamide <=> Tetrahydrofolate + 1-(5'-Phosphoribosyl)-5-formamido-4-imidazolecarboxamide (R04560, EC 2.1.2.3). Catalysed by phosphoribosylaminoimidazolecarboxamide formyltransferase / IMP cyclohydrolase: 17888746.
Step 11: 1-(5'-Phosphoribosyl)-5-formamido-4-imidazolecarboxamide <=> IMP. IMP + H2O <=> 1-(5'-Phosphoribosyl)-5-formamido-4-imidazolecarboxamide (R01127, EC 3.5.4.10). Catalysed by phosphoribosylaminoimidazolecarboxamide formyltransferase / IMP cyclohydrolase: 17888746.

Reaction sequence 2:
Step 1: IMP => Xanthosine 5'-phosphate. IMP + NAD+ + H2O <=> Xanthosine 5'-phosphate + NADH + H+ (R01130, EC 1.1.1.205). Catalysed by IMP dehydrogenase: 17894526, 17900858.
Step 2: Xanthosine 5'-phosphate => GMP. ATP + Xanthosine 5'-phosphate + Ammonia <=> AMP + Diphosphate + GMP (R01230, EC 6.3.5.2). Catalysed by GMP synthase (glutamine-hydrolysing): 17895082. Alternatively: ATP + Xanthosine 5'-phosphate + L-Glutamine + H2O <=> AMP + Diphosphate + GMP + L-Glutamate (R01231, EC 6.3.5.2). Catalysed by GMP synthase (glutamine-hydrolysing): 17895082.
Step 3: GMP <=> GDP. ATP + GMP <=> ADP + GDP (R00332, EC 2.7.4.8). Catalysed by guanylate kinase: 17881297, 17887538, 17889962, 17893740.
Step 4: GDP <=> GTP. ATP + GDP <=> ADP + GTP (R00330, EC 2.7.4.6). Catalysed by nucleoside-diphosphate kinase: 17876255, 17880306, 17881134, 17882050, 17886659.

Reaction sequence 3:
Step 1: IMP => N6-(1,2-Dicarboxyethyl)-AMP. GTP + IMP + L-Aspartate <=> GDP + Orthophosphate + N6-(1,2-Dicarboxyethyl)-AMP (R01135, EC 6.3.4.4). Catalysed by adenylosuccinate synthase: 17885255.
Step 2: N6-(1,2-Dicarboxyethyl)-AMP => AMP. N6-(1,2-Dicarboxyethyl)-AMP <=> Fumarate + AMP (R01083, EC 4.3.2.2). Catalysed by adenylosuccinate lyase: 17877443.
Step 3: AMP <=> ADP. ATP + AMP <=> 2 ADP (R00127, EC 2.7.4.3). Catalysed by adenylate kinase: 17876393, 17876914, 17877276, 17877464, 17888579, 17890363, 17893654; adenylate kinase: 17891368.
Step 4: ADP <=> ATP. ATP + NDP <=> ADP + Nucleoside triphosphate (R00331, EC 2.7.4.6). Catalysed by nucleoside-diphosphate kinase: 17876255, 17880306, 17881134, 17882050, 17886659.

Reaction sequence 4:
Step 1: ADP => dADP. dADP + Thioredoxin disulfide + H2O <=> Thioredoxin + ADP (R02017, EC 1.17.4.1). Catalysed by ribonucleoside-diphosphate reductase subunit M1: 17880774, 17890427; ribonucleoside-diphosphate reductase subunit M2: 17886085, 17892509.
Step 2: dADP <=> dATP. ATP + dADP <=> ADP + dATP (R01137, EC 2.7.4.6). Catalysed by nucleoside-diphosphate kinase: 17876255, 17880306, 17881134, 17882050, 17886659.
Step 3: New starting compound: GDP => dGDP. dGDP + Thioredoxin disulfide + H2O <=> GDP + Thioredoxin (R02019, EC 1.17.4.1). Catalysed by ribonucleoside-diphosphate reductase subunit M1: 17880774, 17890427; ribonucleoside-diphosphate reductase subunit M2: 17886085, 17892509.
Step 4: dGDP <=> dGTP. ATP + dGDP <=> ADP + dGTP (R01857, EC 2.7.4.6). Catalysed by nucleoside-diphosphate kinase: 17876255, 17880306, 17881134, 17882050, 17886659.
Step 5: New starting compound: CDP => dCDP. dCDP + Thioredoxin disulfide + H2O <=> Thioredoxin + CDP (R02024, EC 1.17.4.1). Catalysed by ribonucleoside-diphosphate reductase subunit M1: 17880774, 17890427; ribonucleoside-diphosphate reductase subunit M2: 17886085, 17892509.
Step 6: dCDP => dCTP. ATP + dCDP <=> ADP + dCTP (R02326, EC 2.7.4.6). Catalysed by nucleoside-diphosphate kinase: 17876255, 17880306, 17881134, 17882050, 17886659.
Step 7: New starting compound: UDP => dUDP. dUDP + Thioredoxin disulfide + H2O <=> Thioredoxin + UDP (R02018, EC 1.17.4.1). Catalysed by ribonucleoside-diphosphate reductase subunit M1: 17880774, 17890427; ribonucleoside-diphosphate reductase subunit M2: 17886085, 17892509.
Step 8: dUDP => dUTP. ATP + dUDP <=> ADP + dUTP (R02331, EC 2.7.4.6). Catalysed by nucleoside-diphosphate kinase: 17876255, 17880306, 17881134, 17882050, 17886659.

Reaction sequence 5 (genes listed for only part of it):
Step 1: AMP => IMP. AMP + H2O <=> IMP + Ammonia (R00181, EC 3.5.4.6). Catalysed by AMP deaminase: 17889564.
Step 2: IMP => Inosine. IMP + H2O <=> Inosine + Orthophosphate (R01126, EC 3.1.3.5). Catalysed by 5'/3'-nucleotidase: 17877814, 17894811.
Step 3: From the substrate of step 1: AMP => Adenosine. AMP + H2O <=> Adenosine + Orthophosphate (R00183, EC 3.1.3.5). Catalysed by 5'/3'-nucleotidase: 17877814, 17894811.
Step 4: Adenosine => Inosine. Reaction R01560. No gene is listed for this step.
Step 5: Inosine <=> Hypoxanthine. Reaction R01863. No gene is listed for this step.
Step 6: Hypoxanthine => Xanthine. Hypoxanthine + NAD+ + H2O <=> Xanthine + NADH + H+ (R01768, EC 1.17.1.4). Catalysed by xanthine dehydrogenase/oxidase: 17877660. Alternatively: Hypoxanthine + Oxygen + H2O <=> Xanthine + Hydrogen peroxide (R01769, EC 1.17.3.2). Catalysed by xanthine dehydrogenase/oxidase: 17877660.
Step 7: Xanthine => Urate. Xanthine + NAD+ + H2O <=> Urate + NADH + H+ (R02103, EC 1.17.1.4). Catalysed by xanthine dehydrogenase/oxidase: 17877660. Alternatively: Xanthine + H2O + Oxygen <=> Urate + Hydrogen peroxide (R02107, EC 1.17.3.2). Catalysed by xanthine dehydrogenase/oxidase: 17877660.

Reaction sequence 6 (genes listed for only part of it):
Step 1: Xanthine => Urate. Reaction R02103 (17877660), as in step 7 of reaction sequence 5. Alternatively: Reaction R02107 (17877660), as in step 7 of reaction sequence 5.
Step 2: Urate => 5-Hydroxyisourate. Urate + Oxygen + H2O <=> 5-Hydroxyisourate + Hydrogen peroxide (R02106, EC 1.7.3.3). Catalysed by urate oxidase: 17894740.
Step 3: 5-Hydroxyisourate => 5-Hydroxy-2-oxo-4-ureido-2,5-dihydro-1H-imidazole-5-carboxylate. 5-Hydroxyisourate + H2O <=> 5-Hydroxy-2-oxo-4-ureido-2,5-dihydro-1H-imidazole-5-carboxylate (R06601, EC 3.5.2.17). Catalysed by 5-hydroxyisourate hydrolase / 2-oxo-4-hydroxy-4-carboxy-5-ureidoimidazoline decarboxylase: 17877147.
Step 4: 5-Hydroxy-2-oxo-4-ureido-2,5-dihydro-1H-imidazole-5-carboxylate => (S)-Allantoin. 5-Hydroxy-2-oxo-4-ureido-2,5-dihydro-1H-imidazole-5-carboxylate <=> (S)-Allantoin + CO2 (R06604, EC 4.1.1.97). Catalysed by 5-hydroxyisourate hydrolase / 2-oxo-4-hydroxy-4-carboxy-5-ureidoimidazoline decarboxylase: 17877147.
Step 5: (S)-Allantoin <=> Allantoate. (S)-Allantoin + H2O <=> Allantoate (R02425, EC 3.5.2.5). Catalysed by allantoinase: 17882113.
Step 6: Allantoate <=> Urea. Reaction R02422. No gene is listed for this step.

Further reactions:
  GMP => Guanosine. GMP + H2O <=> Guanosine + Orthophosphate (R01227, EC 3.1.3.5). Catalysed by 5'/3'-nucleotidase: 17877814, 17894811.
  D-Ribose 5-phosphate => 5-Phospho-alpha-D-ribose 1-diphosphate. ATP + D-Ribose 5-phosphate <=> AMP + 5-Phospho-alpha-D-ribose 1-diphosphate (R01049, EC 2.7.6.1). Catalysed by ribose-phosphate pyrophosphokinase: 17888947, 17889907, 17900452.
  1-(5'-Phosphoribosyl)-5-amino-4-imidazolecarboxamide <=> 5-Amino-4-imidazolecarboxyamide. 1-(5'-Phosphoribosyl)-5-amino-4-imidazolecarboxamide + Diphosphate <=> 5-Amino-4-imidazolecarboxyamide + 5-Phospho-alpha-D-ribose 1-diphosphate (R04378, EC 2.4.2.7). Catalysed by adenine phosphoribosyltransferase: 111832004, 17880528, 17881896, 17884239, 17899523.
  Hypoxanthine => IMP. IMP + Diphosphate <=> Hypoxanthine + 5-Phospho-alpha-D-ribose 1-diphosphate (R01132, EC 2.4.2.8). Catalysed by hypoxanthine phosphoribosyltransferase: 17896221.
  dAMP <=> dADP. ATP + dAMP <=> ADP + dADP (R01547, EC 2.7.4.3). Catalysed by adenylate kinase: 17876393, 17876914, 17877276, 17877464, 17888579, 17890363, 17893654; adenylate kinase: 17891368.
  dAMP <=> Deoxyadenosine. dAMP + H2O <=> Deoxyadenosine + Orthophosphate (R02088, EC 3.1.3.5, 3.1.3.89). Catalysed by 5'/3'-nucleotidase: 17877814, 17894811; 5'-deoxynucleotidase: 111832658, 17890515.
  Adenine => 8-Hydroxyadenine. Adenine + NAD+ + H2O <=> 8-Hydroxyadenine + NADH + H+ (R12987, EC 1.17.1.4). Catalysed by xanthine dehydrogenase/oxidase: 17877660.
  8-Hydroxyadenine => 2,8-Dihydroxyadenine. 8-Hydroxyadenine + NAD+ + H2O <=> 2,8-Dihydroxyadenine + NADH + H+ (R12988, EC 1.17.1.4). Catalysed by xanthine dehydrogenase/oxidase: 17877660.
  8-Hydroxyadenine => 2,8-Dihydroxyadenine. 8-Hydroxyadenine + H2O + Oxygen <=> 2,8-Dihydroxyadenine + Hydrogen peroxide (R12990, EC 1.17.3.2). Catalysed by xanthine dehydrogenase/oxidase: 17877660.
  Adenine => 8-Hydroxyadenine. Adenine + H2O + Oxygen <=> 8-Hydroxyadenine + Hydrogen peroxide (R12989, EC 1.17.3.2). Catalysed by xanthine dehydrogenase/oxidase: 17877660.
  AMP <=> Adenine. AMP + Diphosphate <=> Adenine + 5-Phospho-alpha-D-ribose 1-diphosphate (R00190, EC 2.4.2.7). Catalysed by adenine phosphoribosyltransferase: 111832004, 17880528, 17881896, 17884239, 17899523.
  Adenosine <=> AMP. ATP + Adenosine <=> ADP + AMP (R00185, EC 2.7.1.20). Catalysed by adenosine kinase: 17883861, 17893098.
  Xanthine => Xanthosine 5'-phosphate. Xanthosine 5'-phosphate + Diphosphate <=> Xanthine + 5-Phospho-alpha-D-ribose 1-diphosphate (R02142, EC 2.4.2.8). Catalysed by hypoxanthine phosphoribosyltransferase: 17896221.
  Xanthosine 5'-phosphate => Xanthosine. Xanthosine 5'-phosphate + H2O <=> Xanthosine + Orthophosphate (R02719, EC 3.1.3.5). Catalysed by 5'/3'-nucleotidase: 17877814, 17894811.
  Allantoate => (S)-Ureidoglycine. Allantoate + H2O <=> (S)-Ureidoglycine + Ammonia + CO2 (R02423, EC 3.5.3.9). Catalysed by allantoate deiminase: 17880888.
  (S)-Ureidoglycine => (S)-Ureidoglycolate. (S)-Ureidoglycine + H2O <=> (S)-Ureidoglycolate + Ammonia (R05554, EC 3.5.3.26). Catalysed by (S)-ureidoglycine aminohydrolase: 17880024.
  (S)-Ureidoglycolate <=> Ammonia + CO2 + Glyoxylate. (S)-Ureidoglycolate + H2O <=> Glyoxylate + 2 Ammonia + CO2 (R00469, EC 3.5.1.116). Catalysed by ureidoglycolate amidohydrolase: 17877004.
  Urea => HCO3- + Ammonia. Urea + 2 H2O <=> HCO3- + 2 Ammonia (R13420, EC 3.5.1.5). Catalysed by urease: 17894952.
  ADP => AMP. ADP + H2O <=> AMP + Orthophosphate (R00122, EC 3.6.1.5). Catalysed by apyrase: 17885133, 17887118, 17898743, 17899049; apyrase: 17882206, 17891258.
  P1,P4-Bis(5'-adenosyl)tetraphosphate => ATP. P1,P4-Bis(5'-adenosyl)tetraphosphate + H2O <=> ATP + AMP (R00184, EC 3.6.1.17). Catalysed by bis(5'-nucleosidyl)-tetraphosphatase: 17898263.
  ATP => ADP. ATP + H2O <=> ADP + Orthophosphate (R00086, EC 3.6.1.15, 3.6.1.5). Catalysed by apyrase: 17885133, 17887118, 17898743, 17899049; nucleoside-triphosphatase: 17875687; apyrase: 17882206, 17891258.
  ATP => AMP. ATP + H2O <=> AMP + Diphosphate (R00087, EC 3.6.1.9). Catalysed by ectonucleotide pyrophosphatase/phosphodiesterase family member 1/3: 111829591.
  Guanine => GMP. GMP + Diphosphate <=> Guanine + 5-Phospho-alpha-D-ribose 1-diphosphate (R01229, EC 2.4.2.8). Catalysed by hypoxanthine phosphoribosyltransferase: 17896221.
  Guanosine => Xanthosine. Guanosine + H2O <=> Xanthosine + Ammonia (R02145, EC 3.5.4.15). Catalysed by guanosine deaminase: 17882018, 17892039.
  GDP => GMP. GDP + H2O <=> GMP + Orthophosphate (R00328, EC 3.6.1.5). Catalysed by apyrase: 17885133, 17887118, 17898743, 17899049; apyrase: 17882206, 17891258.
  dGTP => dGMP. dGTP + H2O <=> dGMP + Diphosphate (R01855, EC 3.6.1.-). Catalysed by XTP/dITP diphosphohydrolase: 17878778, 17879931.
  dGMP <=> Deoxyguanosine. dGMP + H2O <=> Deoxyguanosine + Orthophosphate (R01968, EC 3.1.3.5, 3.1.3.89). Catalysed by 5'/3'-nucleotidase: 17877814, 17894811; 5'-deoxynucleotidase: 111832658, 17890515.
  dGMP <=> dGDP. ATP + dGMP <=> ADP + dGDP (R02090, EC 2.7.4.8). Catalysed by guanylate kinase: 17881297, 17887538, 17889962, 17893740.
  N6-Succino-2-amino-2'-deoxyadenylate => dZMP. N6-Succino-2-amino-2'-deoxyadenylate <=> dZMP + Fumarate (R12851, EC 4.3.2.2). Catalysed by adenylosuccinate lyase: 17877443.
  dZMP => dZDP. dZMP + ATP <=> dZDP + ADP (R12852, EC 2.7.4.8). Catalysed by guanylate kinase: 17881297, 17887538, 17889962, 17893740.
  dZDP => dZTP. dZDP + ATP <=> dZTP + ADP (R12853, EC 2.7.4.6). Catalysed by nucleoside-diphosphate kinase: 17876255, 17880306, 17881134, 17882050, 17886659.
  GTP => GDP. GTP + H2O <=> GDP + Orthophosphate (R00335, EC 3.6.1.5). Catalysed by apyrase: 17885133, 17887118, 17898743, 17899049; apyrase: 17882206, 17891258.
  GTP => GMP. GTP + H2O <=> GMP + Diphosphate (R00426, EC 3.6.1.9). Catalysed by ectonucleotide pyrophosphatase/phosphodiesterase family member 1/3: 111829591.
  GTP => Guanosine 3'-diphosphate 5'-triphosphate. ATP + GTP <=> AMP + Guanosine 3'-diphosphate 5'-triphosphate (R00429, EC 2.7.6.5). Catalysed by GTP pyrophosphokinase: 17881981, 17891298, 17892033, 17898346.
  GTP => 3',5'-Cyclic GMP. GTP <=> 3',5'-Cyclic GMP + Diphosphate (R00434, EC 4.6.1.2). Catalysed by phytosulfokine receptor 1: 17885343; leucine-rich repeat receptor-like protein kinase PEPR: 111831870, 17900899; guanylate cyclase: 17883504.
  GTP => P1,P4-Bis(5'-guanosyl) tetraphosphate. P1,P4-Bis(5'-guanosyl) tetraphosphate + H2O <=> GTP + GMP (R01232, EC 3.6.1.17). Catalysed by bis(5'-nucleosidyl)-tetraphosphatase: 17898263.
  P1,P3-Bis(5'-adenosyl) triphosphate => ADP. P1,P3-Bis(5'-adenosyl) triphosphate + H2O <=> ADP + AMP (R00187, EC 3.6.1.29). Catalysed by bis(5'-adenosyl)-triphosphatase: 17876018.
  ITP => IDP. ITP + H2O <=> IDP + Orthophosphate (R00719, EC 3.6.1.5). Catalysed by apyrase: 17885133, 17887118, 17898743, 17899049; apyrase: 17882206, 17891258.
  IDP <=> ITP. ATP + IDP <=> ADP + ITP (R00722, EC 2.7.4.6). Catalysed by nucleoside-diphosphate kinase: 17876255, 17880306, 17881134, 17882050, 17886659.
  ITP => IMP. ITP + H2O <=> IMP + Diphosphate (R00720, EC 3.6.1.66). Catalysed by XTP/dITP diphosphohydrolase: 17878778, 17879931.
  IDP => IMP. IDP + H2O <=> IMP + Orthophosphate (R00961, EC 3.6.1.5). Catalysed by apyrase: 17885133, 17887118, 17898743, 17899049; apyrase: 17882206, 17891258.
  ADP-ribose => D-Ribose 5-phosphate. ADP-ribose + H2O <=> AMP + D-Ribose 5-phosphate (R01054, EC 3.6.1.13, 3.6.1.53). Catalysed by manganese-dependent ADP-ribose/CDP-alcohol diphosphatase: 17878964; ADP-ribose/FAD diphosphatase: 17887807; ADP-ribose/NAD+ diphosphatase: 17874969, 17877629, 17879475, 17893630.
  ADP-ribose => alpha-D-Ribose 1-phosphate. ADP-ribose + H2O <=> alpha-D-Ribose 1-phosphate + AMP (R01885, EC 3.6.1.21). Catalysed by ADP-sugar diphosphatase: 17882379.
  alpha-D-Ribose 1-phosphate <=> D-Ribose 5-phosphate (R01057, EC 5.4.2.2). Catalysed by phosphoglucomutase: 17875171, 17895909, 17900361.
  P1,P4-Bis(5'-xanthosyl) tetraphosphate => XTP. P1,P4-Bis(5'-xanthosyl) tetraphosphate + H2O <=> XTP + Xanthosine 5'-phosphate (R02805, EC 3.6.1.17). Catalysed by bis(5'-nucleosidyl)-tetraphosphatase: 17898263.
  XTP => Xanthosine 5'-phosphate. XTP + H2O <=> Xanthosine 5'-phosphate + Diphosphate (R02720, EC 3.6.1.66). Catalysed by XTP/dITP diphosphohydrolase: 17878778, 17879931.
  dIDP <=> dITP. ATP + dIDP <=> ADP + dITP (R03530, EC 2.7.4.6). Catalysed by nucleoside-diphosphate kinase: 17876255, 17880306, 17881134, 17882050, 17886659.
  dITP => 2'-Deoxyinosine 5'-phosphate. dITP + H2O <=> 2'-Deoxyinosine 5'-phosphate + Diphosphate (R03531, EC 3.6.1.66). Catalysed by XTP/dITP diphosphohydrolase: 17878778, 17879931.
  3'-AMP => Adenosine. 3'-AMP + H2O <=> Adenosine + Orthophosphate (R01562, EC 3.1.3.6). Catalysed by 5'/3'-nucleotidase: 17877814, 17894811.
  Guanosine 3'-phosphate => Guanosine. Guanosine 3'-phosphate + H2O <=> Guanosine + Orthophosphate (R02148, EC 3.1.3.6). Catalysed by 5'/3'-nucleotidase: 17877814, 17894811.
  Sulfate => Adenylyl sulfate. ATP + Sulfate <=> Diphosphate + Adenylyl sulfate (R00529, EC 2.7.7.4). Catalysed by 3'-phosphoadenosine 5'-phosphosulfate synthase: 17876846, 17879397, 17892575, 17900075.
  Adenylyl sulfate => 3'-Phosphoadenylyl sulfate. ATP + Adenylyl sulfate <=> ADP + 3'-Phosphoadenylyl sulfate (R00509, EC 2.7.1.25). Catalysed by adenylylsulfate kinase: 17875678, 17880147, 17891563, 17893767; 3'-phosphoadenosine 5'-phosphosulfate synthase: 17876846, 17879397, 17892575, 17900075.

This pathway is Purine metabolism - Capsella rubella (pink shepherd's-purse).
KEGG pathway crb00230
Class: Metabolism > Nucleotide metabolism

Modules complete in this genome:
  De novo purine biosynthesis, PRPP + glutamine => IMP (M00048)
  Adenine ribonucleotide biosynthesis, IMP => ADP,ATP (M00049)
  Guanine ribonucleotide biosynthesis, IMP => GDP,GTP (M00050)
  Deoxyribonucleotide biosynthesis, ADP/GDP/CDP/UDP => dATP/dGTP/dCTP/dUTP (M00053)
  PRPP biosynthesis, ribose-5P => PRPP (M00005)
